Organism: Eucalyptus grandis
Source: MapMan bin assignment (PLAZA 5.0)

Import karyopherin (8):
LOC104426541, LOC104432444, LOC104414680, LOC104414659, LOC104415217, LOC104434092, LOC104434091, LOC104434089

Export karyopherin (1):
LOC104442185

Export karyopherin (1):
- LOC104450983 (exportin-T)

Karyopherin (1):
- LOC104415365 (exportin-4)

Karyopherin (1):
- LOC104415492 (protein HASTY 1)

Export karyopherin (1):
LOC104454494

Karyopherin (2):
LOC104418723, Eucgr.H05015

Karyopherin (1):
- LOC104415282 (importin beta-like SAD2)

Import karyopherin (2):
- LOC104425200 (importin subunit beta-1)
- LOC104441635 (importin subunit beta-1)

Import karyopherin (1):
LOC104450439

Import karyopherin (1):
- LOC104422290 (importin-5)

Import karyopherin (1):
- LOC104419967 (importin-4)

Import karyopherin (1):
LOC104433325

Import karyopherin (1):
LOC104422429

Import karyopherin (1):
- LOC104414234 (importin beta-like SAD2)

Export karyopherin (1):
LOC104450369

MapMan bin: Protein translocation > nucleus > nucleocytoplasmic transport > cargo receptor activities
Identifier: 23.5.1.2
Parent bin: Protein translocation > nucleus > nucleocytoplasmic transport
Child terms with annotated genes: Protein translocation > nucleus > nucleocytoplasmic transport > cargo receptor activities > import karyopherin (IMPA) (8); Protein translocation > nucleus > nucleocytoplasmic transport > cargo receptor activities > export karyopherin (XPO2) (1); Protein translocation > nucleus > nucleocytoplasmic transport > cargo receptor activities > export karyopherin (XPO3/XPOT) (1); Protein translocation > nucleus > nucleocytoplasmic transport > cargo receptor activities > transport karyopherin (XPO4) (1); Protein translocation > nucleus > nucleocytoplasmic transport > cargo receptor activities > transport karyopherin (XPO5) (1); Protein translocation > nucleus > nucleocytoplasmic transport > cargo receptor activities > export karyopherin (XPO7) (1); Protein translocation > nucleus > nucleocytoplasmic transport > cargo receptor activities > transport karyopherin (TNPO3) (2); Protein translocation > nucleus > nucleocytoplasmic transport > cargo receptor activities > transport karyopherin (PLANTKAP) (1); Protein translocation > nucleus > nucleocytoplasmic transport > cargo receptor activities > import karyopherin (IMB1) (2); Protein translocation > nucleus > nucleocytoplasmic transport > cargo receptor activities > import karyopherin (IMB2) (1); Protein translocation > nucleus > nucleocytoplasmic transport > cargo receptor activities > import karyopherin (IMB3) (1); Protein translocation > nucleus > nucleocytoplasmic transport > cargo receptor activities > import karyopherin (IMB4) (1); Protein translocation > nucleus > nucleocytoplasmic transport > cargo receptor activities > import karyopherin (IMB5) (1); Protein translocation > nucleus > nucleocytoplasmic transport > cargo receptor activities > import karyopherin (KA120) (1); Protein translocation > nucleus > nucleocytoplasmic transport > cargo receptor activities > import karyopherin (SAD2/EMA1) (1); Protein translocation > nucleus > nucleocytoplasmic transport > cargo receptor activities > export karyopherin (XPO1) (1)
